Organism: Petunia inflata
Source: PlantRegMap (part 1 of 2)
Method: promoter scan with the factor's binding motif, no further support

Genes with the motif in their promoter (1341):
Peinf101Scf00404g00049, Peinf101Scf01271g07056, Peinf101Scf02353g01024, Peinf101Scf03546g00023, Peinf101Scf05738g00036, Peinf101Scf02602g02017, Peinf101Scf01178g05006, Peinf101Scf00384g09001, Peinf101Scf00177g02008, Peinf101Scf00255g05020, Peinf101Scf00278g01018, Peinf101Scf00359g00019, Peinf101Scf00925g15002, Peinf101Scf01055g00007, Peinf101Scf02432g02011, Peinf101Scf05888g00024, Peinf101Scf01482t10001, Peinf101Scf01648g02012, Peinf101Scf02616g00012, Peinf101Scf00251g23013, Peinf101Scf05424g00018, Peinf101Scf01652g00020, Peinf101Scf01271g07038, Peinf101Scf00664g08011, Peinf101Scf04011g00019,
Peinf101Scf00251g23017, Peinf101Scf01142g01027, Peinf101Scf01550g01007, Peinf101Scf00288g12008, Peinf101Scf03069g02006, Peinf101Scf04055g00018, Peinf101Scf02018g00018, Peinf101Scf00723g07001, Peinf101Scf00357g11021, Peinf101Scf00302g01003, Peinf101Scf01611g03016, Peinf101Scf00331g02010, Peinf101Scf00845g00008, Peinf101Scf01065g01064, Peinf101Scf01632g02016, Peinf101Scf00309g00014, Peinf101Scf00277g08008, Peinf101Scf03747g00012, Peinf101Scf01622g00025, Peinf101Scf00280g04012, Peinf101Scf00364g03010, Peinf101Scf02382g07040, Peinf101Scf00281g03005, Peinf101Scf03051g01021, Peinf101Scf01632g00029,
Peinf101Scf00101g05059, Peinf101Scf00217g05001, Peinf101Scf01436t09002, Peinf101Scf01234g02016, Peinf101Scf00347g00008, Peinf101Ctg13512538g00002, Peinf101Scf00553g00015, Peinf101Scf03078g00008, Peinf101Scf01175g00016, Peinf101Scf00857g09021, Peinf101Scf02876g00023, Peinf101Scf00197g10021, Peinf101Scf02664g00030, Peinf101Scf00985g08018, Peinf101Scf00239g07014, Peinf101Scf00962g22007, Peinf101Scf00357g11022, Peinf101Scf00791g13005, Peinf101Scf05294g00001, Peinf101Scf00061g02028, Peinf101Scf00506g07003, Peinf101Scf00961g06025, Peinf101Scf01278g08036, Peinf101Scf00231g09013, Peinf101Scf00175g00002,
Peinf101Scf00055g02030, Peinf101Scf05251g00054, Peinf101Scf01468g06035, Peinf101Scf00060g12023, Peinf101Scf02695g01026, Peinf101Scf00452g10008, Peinf101Scf00789g01015, Peinf101Scf00978g02013, Peinf101Scf00571g18015, Peinf101Scf00889g18036, Peinf101Scf00014g10009, Peinf101Scf00236g27024, Peinf101Scf00650g04004, Peinf101Scf00249g03011, Peinf101Scf07265g00018, Peinf101Scf03171g04003, Peinf101Scf02161g00044, Peinf101Scf02985g00014, Peinf101Scf08306g00020, Peinf101Scf01416g01004, Peinf101Scf00494g01012, Peinf101Scf00586g00005, Peinf101Scf00444g09006, Peinf101Scf00898g05036, Peinf101Scf03456g00005,
Peinf101Scf01633g01027, Peinf101Scf01327g00001, Peinf101Scf00057t01001, Peinf101Scf03350g00007, Peinf101Scf00146g05011, Peinf101Scf00763g05028, Peinf101Scf00019g02023, Peinf101Scf01632g01018, Peinf101Scf02206g06026, Peinf101Scf00357g07022, Peinf101Scf00689g01002, Peinf101Scf03933g00011, Peinf101Scf00577g03006, Peinf101Scf00536g09003, Peinf101Scf02317g00012, Peinf101Scf00682g01070, Peinf101Scf00797g17004, Peinf101Scf02573g01018, Peinf101Scf02318g02027, Peinf101Scf00078g01015, Peinf101Scf00552g04025, Peinf101Scf00395g03023, Peinf101Scf00548g02018, Peinf101Scf11228g00001, Peinf101Scf00022g02022,
Peinf101Scf04403g03076, Peinf101Scf00562g10024, Peinf101Scf00554g05017, Peinf101Scf00269g04015, Peinf101Scf03700g00022, Peinf101Scf01317g11024, Peinf101Scf01482g13002, Peinf101Scf02889g00032, Peinf101Scf01154g04007, Peinf101Scf01427g01020, Peinf101Scf01468g03040, Peinf101Scf01349g01002, Peinf101Scf00181g15018, Peinf101Scf00255g04035, Peinf101Scf01021g02001, Peinf101Scf01633g08032, Peinf101Scf01538g01016, Peinf101Scf00606g07017, Peinf101Scf04373g00029, Peinf101Scf00577g08014, Peinf101Scf02707g00032, Peinf101Scf00444g13001, Peinf101Scf00337g04001, Peinf101Scf00137g04017, Peinf101Scf01794g05031,
Peinf101Scf00969g02010, Peinf101Scf07257g00010, Peinf101Scf00676g01008, Peinf101Scf01839g00014, Peinf101Scf02507g00022, Peinf101Scf00456g03018, Peinf101Scf00041g03013, Peinf101Scf00650g13047, Peinf101Scf03546g00007, Peinf101Scf02757g03074, Peinf101Scf02789g00002, Peinf101Scf02008g03021, Peinf101Scf00394g07018, Peinf101Scf00256g03009, Peinf101Scf01329g12031, Peinf101Scf00480g05017, Peinf101Scf07741g00009, Peinf101Scf00295g06016, Peinf101Scf01707g00007, Peinf101Scf05577g00074, Peinf101Scf00650g10051, Peinf101Scf01175g08024, Peinf101Scf00545g07016, Peinf101Scf00336g16012, Peinf101Scf00018g02010,
Peinf101Scf00680g00016, Peinf101Scf01633g02036, Peinf101Scf00197g09023, Peinf101Scf03042g00005, Peinf101Scf00537g16005, Peinf101Scf00120g04031, Peinf101Scf06610g00035, Peinf101Scf00620g00006, Peinf101Scf02339g10033, Peinf101Scf03005g00004, Peinf101Scf00146g15038, Peinf101Scf00345g05027, Peinf101Scf00073g21032, Peinf101Scf00793g07002, Peinf101Scf02318g07036, Peinf101Scf00645g11009, Peinf101Scf01048g03012, Peinf101Scf00261g13017, Peinf101Scf02707g00012, Peinf101Scf00167g02002, Peinf101Scf00487g16020, Peinf101Scf00571g01012, Peinf101Scf00500g07033, Peinf101Scf00015g01024, Peinf101Scf01047g05012,
Peinf101Scf00073g01020, Peinf101Scf03596g00023, Peinf101Scf03679g01004, Peinf101Scf01154g02017, Peinf101Scf00226g36002, Peinf101Scf00896g02007, Peinf101Scf07050g00011, Peinf101Scf00650g14039, Peinf101Scf00772g02013, Peinf101Scf01077g20034, Peinf101Scf01163g03018, Peinf101Scf00107g08019, Peinf101Scf00357g09010, Peinf101Scf01168g02012, Peinf101Scf01933g01030, Peinf101Scf00066g02056, Peinf101Scf03382g00052, Peinf101Scf01180g08017, Peinf101Scf00019g08032, Peinf101Scf03556g00030, Peinf101Scf00457g09037, Peinf101Scf01204g00035, Peinf101Scf01368g05019, Peinf101Scf01331g02025, Peinf101Scf00232g06014,
Peinf101Scf00107g06003, Peinf101Scf00244g07021, Peinf101Scf02382g00009, Peinf101Scf01077g15023, Peinf101Scf00192g03022, Peinf101Scf00042g03011, Peinf101Scf02685g01032, Peinf101Scf06611g00010, Peinf101Scf00879g14004, Peinf101Scf03673g00015, Peinf101Scf00756g02017, Peinf101Scf00264g05022, Peinf101Scf00506g11002, Peinf101Scf01117t04001, Peinf101Scf01645g01044, Peinf101Scf00879g14013, Peinf101Scf00688g11018, Peinf101Scf05184g00012, Peinf101Scf03051g01016, Peinf101Scf00359g08034, Peinf101Scf00078g00021, Peinf101Scf00357g02021, Peinf101Scf02382g01028, Peinf101Scf00594g12001, Peinf101Scf00962g01036,
Peinf101Scf00571g22010, Peinf101Scf01574g01001, Peinf101Scf00185g06026, Peinf101Scf00791g00028, Peinf101Ctg13455686g00004, Peinf101Scf00291g01005, Peinf101Scf01043g05003, Peinf101Scf01326g07005, Peinf101Scf00269g05020, Peinf101Scf01355g01016, Peinf101Scf04394g00020, Peinf101Scf00962g13030, Peinf101Scf00150g02015, Peinf101Scf01934g00008, Peinf101Scf00193g12012, Peinf101Scf00039g08012, Peinf101Scf00001g06006, Peinf101Scf01271g06027, Peinf101Scf00236g20013, Peinf101Scf00811g00047, Peinf101Scf00471g16029, Peinf101Scf00671g00004, Peinf101Scf00889g07002, Peinf101Scf00471g01033, Peinf101Scf00116g11046,
Peinf101Scf00055g00005, Peinf101Scf02347g01026, Peinf101Scf00482g01035, Peinf101Scf01853g01021, Peinf101Scf00236g21028, Peinf101Scf02744g00015, Peinf101Scf02215g01026, Peinf101Scf00100g07007, Peinf101Scf01254g07011, Peinf101Scf01802t00001, Peinf101Ctg13799461g00001, Peinf101Scf00514g09018, Peinf101Scf01436g05011, Peinf101Scf00159g05002, Peinf101Scf00357g09025, Peinf101Scf02353g01034, Peinf101Scf00567g03016, Peinf101Scf00456g03019, Peinf101Scf00500g18024, Peinf101Scf01611g04001, Peinf101Scf01777t01001, Peinf101Scf01848g00034, Peinf101Scf01810g03015, Peinf101Scf00267g00003, Peinf101Scf00872g15054,
Peinf101Scf00076g19013, Peinf101Scf00549g05025, Peinf101Scf00902g00015, Peinf101Scf02573g02023, Peinf101Scf00692g22020, Peinf101Scf07257g00008, Peinf101Scf00793g02022, Peinf101Scf00187g04029, Peinf101Scf01767g01056, Peinf101Scf00974g18005, Peinf101Scf01734g06049, Peinf101Scf00397g04008, Peinf101Scf00755g00011, Peinf101Scf00172g11018, Peinf101Scf00083g00015, Peinf101Scf04373g00024, Peinf101Scf01563g01003, Peinf101Scf01077g08006, Peinf101Scf01292g04013, Peinf101Scf01703g00013, Peinf101Scf00204g03009, Peinf101Scf00151g11012, Peinf101Scf00039t13001, Peinf101Scf00614g12004, Peinf101Scf02476g00021,
Peinf101Scf00782g17005, Peinf101Scf00571g06006, Peinf101Scf00255g11037, Peinf101Scf00889g15043, Peinf101Scf00459g05030, Peinf101Scf01186g00022, Peinf101Scf00146g05033, Peinf101Scf02138g01007, Peinf101Scf00801g01021, Peinf101Scf00267g17008, Peinf101Scf00095g07001, Peinf101Scf01380g02049, Peinf101Scf00146g02001, Peinf101Scf02446g02028, Peinf101Scf00022g05006, Peinf101Scf01533g03002, Peinf101Scf01153g09001, Peinf101Scf02382g08043, Peinf101Scf01947g01054, Peinf101Scf05988g00014, Peinf101Scf02318g03047, Peinf101Scf01159g00004, Peinf101Scf16700g00004, Peinf101Scf01365g02024, Peinf101Scf02318g11065,
Peinf101Scf02451g00023, Peinf101Scf01175g04015, Peinf101Scf00500g02021, Peinf101Scf00224g05001, Peinf101Scf00197g24005, Peinf101Scf00437g10020, Peinf101Scf02382g08035, Peinf101Scf01730g00030, Peinf101Scf00515g18003, Peinf101Scf02292g02003, Peinf101Scf00889g05025, Peinf101Scf00702g13017, Peinf101Scf00962g16031, Peinf101Scf00835g05017, Peinf101Scf00889g01002, Peinf101Scf02086g00010, Peinf101Scf00765g03002, Peinf101Scf05074g00001, Peinf101Scf00471g04019, Peinf101Scf01292g02021, Peinf101Scf00442g00004, Peinf101Scf01858g02034, Peinf101Scf00150g11010, Peinf101Scf02215g01018, Peinf101Scf08862g00002,
Peinf101Scf06311t00001, Peinf101Scf18245g00003, Peinf101Scf02689g01024, Peinf101Scf02717g00006, Peinf101Scf00694g10020, Peinf101Scf02868g00006, Peinf101Scf01577g05001, Peinf101Scf01502g04020, Peinf101Scf00286g04004, Peinf101Scf14618g00002, Peinf101Scf00500g17020, Peinf101Scf00078g04018, Peinf101Scf00199g19020, Peinf101Scf00774g04004, Peinf101Scf01117g04020, Peinf101Scf00791g13039, Peinf101Scf00386g02020, Peinf101Scf00976g07005, Peinf101Scf01533g01049, Peinf101Scf00011g01021, Peinf101Scf02089g00017, Peinf101Scf00458g03042, Peinf101Scf04380g00008, Peinf101Scf00501g04010, Peinf101Scf00400g05013,
Peinf101Scf00713g03023, Peinf101Scf01976g01007, Peinf101Scf00468g01021, Peinf101Scf00620g03018, Peinf101Scf00151t16001, Peinf101Scf11072g00004, Peinf101Scf03225g00005, Peinf101Scf02757g02002, Peinf101Scf02563g00001, Peinf101Scf02985g01015, Peinf101Scf08306g00019, Peinf101Scf00232g09023, Peinf101Scf00095g08011, Peinf101Scf00834g01010, Peinf101Scf02506g00019, Peinf101Scf00421g32002, Peinf101Scf00889g16031, Peinf101Scf02578g01005, Peinf101Scf00650g13034, Peinf101Scf02017g01069, Peinf101Scf00055g11004, Peinf101Scf00236g19001, Peinf101Scf00152g13002, Peinf101Scf00055g05019, Peinf101Scf00901g02003,
Peinf101Scf03039g01016, Peinf101Scf00107g10003, Peinf101Scf01495g00027, Peinf101Scf02714g01039, Peinf101Scf00914g04003, Peinf101Scf01822g01028, Peinf101Scf00675g03001, Peinf101Scf00191g44011, Peinf101Scf08693g00024, Peinf101Scf00889g13044, Peinf101Scf00019g18005, Peinf101Scf03671g00012, Peinf101Scf00357g07028, Peinf101Scf01329g05003, Peinf101Scf00710g03031, Peinf101Scf00586g05001, Peinf101Scf00567g06011, Peinf101Scf00227g07002, Peinf101Scf00665g10024, Peinf101Scf00304g02004, Peinf101Scf11578g00004, Peinf101Scf01203g10012, Peinf101Scf03806g00040, Peinf101Scf00175g19010, Peinf101Scf00122g00017,
Peinf101Scf01077g05002, Peinf101Scf00178g02025, Peinf101Scf00506g07029, Peinf101Scf00154g01045, Peinf101Scf00791g09028, Peinf101Scf01020g02007, Peinf101Scf01889g12033, Peinf101Scf01519g06018, Peinf101Scf00039g01005, Peinf101Scf03887g00004, Peinf101Scf00288g04006, Peinf101Scf00641g01033, Peinf101Scf00032g04019, Peinf101Scf04211g00006, Peinf101Scf05066g00007, Peinf101Scf00055g13017, Peinf101Scf00558g02017, Peinf101Scf02762g01016, Peinf101Scf00820g00034, Peinf101Scf00655g07006, Peinf101Scf01044g02005, Peinf101Scf08416g00008, Peinf101Scf02279g02027, Peinf101Scf00889g19022, Peinf101Scf00175g10018,
Peinf101Scf02206g06030, Peinf101Scf00792g00016, Peinf101Scf01326g08001, Peinf101Scf00197g10017, Peinf101Scf03045g00017, Peinf101Scf00145g18030, Peinf101Scf01482g15035, Peinf101Scf00229g09006, Peinf101Scf00160g14008, Peinf101Scf05888g00038, Peinf101Scf02122g00020, Peinf101Scf11322g00020, Peinf101Scf00445g23011, Peinf101Scf00338g08016, Peinf101Scf00239t05001, Peinf101Scf00101g05048, Peinf101Scf00100g27008, Peinf101Scf02757g01047, Peinf101Scf00680g06015, Peinf101Scf00925g16012, Peinf101Scf00289g11005, Peinf101Scf01416g05005, Peinf101Scf01151g00019, Peinf101Scf01203g11017, Peinf101Scf01617g01012,
Peinf101Scf00728g04013, Peinf101Ctg13442000g00001, Peinf101Scf00357g05016, Peinf101Scf01192g03036, Peinf101Scf00019g04028, Peinf101Scf00229g11020, Peinf101Scf01192g02040, Peinf101Scf00295g02013, Peinf101Scf01633g05021, Peinf101Scf01177g05010, Peinf101Scf00540g06024, Peinf101Scf00415g01004, Peinf101Scf00142g12006, Peinf101Scf01380g04042, Peinf101Scf01141g00004, Peinf101Scf00042g04004, Peinf101Scf00887g01035, Peinf101Scf00594g00001, Peinf101Scf00590g37005, Peinf101Scf01841g00002, Peinf101Scf02918g01043, Peinf101Scf03018g00022, Peinf101Scf02382g04005, Peinf101Scf00058g12012, Peinf101Scf00395g05007,
Peinf101Scf01393g00009, Peinf101Scf01166g07036, Peinf101Scf00961g01002, Peinf101Scf07613g00003, Peinf101Scf04155g01010, Peinf101Scf00221g11014, Peinf101Scf00514g07001, Peinf101Scf00882g02017, Peinf101Scf00200g07019, Peinf101Scf00457g25025, Peinf101Scf00459g03023, Peinf101Scf02361g00034, Peinf101Scf00815g09004, Peinf101Scf02317g00066, Peinf101Scf00731g01039, Peinf101Scf00094g07014, Peinf101Scf00613g00014, Peinf101Scf00167g08011, Peinf101Scf00835g09025, Peinf101Scf00905g02011, Peinf101Scf00471g10024, Peinf101Scf03867g00012, Peinf101Scf00350g00014, Peinf101Scf00805g06017, Peinf101Scf00439g00015,
Peinf101Scf00107g08016, Peinf101Scf01222g01013, Peinf101Scf01502g02014, Peinf101Scf01734g04041, Peinf101Scf00888g06005, Peinf101Scf00792g06002, Peinf101Scf02382g05036, Peinf101Scf00415g10010, Peinf101Scf01368g06029, Peinf101Scf00049t16003, Peinf101Scf00255g08034, Peinf101Scf03754g01002, Peinf101Scf00073g02033, Peinf101Scf00019g01031, Peinf101Scf00229t15001, Peinf101Scf00765g02015, Peinf101Scf01200g09011, Peinf101Scf06018g00002, Peinf101Scf00391g01012, Peinf101Scf01046g00012, Peinf101Scf00035g11009, Peinf101Scf02196g00023, Peinf101Scf01567g02010, Peinf101Scf00400g00006, Peinf101Scf01074g00036,
Peinf101Scf00244g11011, Peinf101Scf00834g01011, Peinf101Scf00351g11014, Peinf101Scf07239g00021, Peinf101Scf00197g12034, Peinf101Scf00255g11043, Peinf101Scf00364g03018, Peinf101Scf00405g19025, Peinf101Scf01164g00005, Peinf101Scf02485g01008, Peinf101Scf00590g00011, Peinf101Scf00339g02006, Peinf101Scf03315g01016, Peinf101Scf01694g00001, Peinf101Scf00645g08021, Peinf101Scf01329g11017, Peinf101Scf01436g01032, Peinf101Scf01832g00006, Peinf101Scf02506g00005, Peinf101Scf00330g05005, Peinf101Scf01969g01034, Peinf101Scf01289g06017, Peinf101Scf00499g00021, Peinf101Scf00559g08008, Peinf101Scf02382g01029,
Peinf101Scf09470g00001, Peinf101Scf00753g15010, Peinf101Scf02502g04050, Peinf101Scf00229g12017, Peinf101Scf02326t03001, Peinf101Scf00957g02035, Peinf101Scf00471g04026, Peinf101Scf00791g02013, Peinf101Scf00284g04028, Peinf101Scf03457g00010, Peinf101Scf01619g00017, Peinf101Scf00664g01019, Peinf101Ctg13768748g00002, Peinf101Scf00500g01012, Peinf101Scf00791g00039, Peinf101Scf00974g15004, Peinf101Scf00366g02021, Peinf101Scf08693g00026, Peinf101Scf00816g06004, Peinf101Scf01182g02020, Peinf101Scf00614g06035, Peinf101Scf04017g01051, Peinf101Scf01468g02013, Peinf101Scf01945g09024, Peinf101Scf00131g14005,
Peinf101Scf09751g00001, Peinf101Scf00345g05019, Peinf101Scf01180g02015, Peinf101Scf01022g00007, Peinf101Scf00959g00016, Peinf101Scf02160g01015, Peinf101Scf01130g00033, Peinf101Scf00373g22015, Peinf101Scf02242g01030, Peinf101Scf00962g07040, Peinf101Scf01219g00011, Peinf101Scf00249g02004, Peinf101Scf00471g08026, Peinf101Scf00888g04014, Peinf101Scf00095g07013, Peinf101Scf01778g00004, Peinf101Scf01843g00006, Peinf101Scf00737g03013, Peinf101Scf00171g06024, Peinf101Scf03402g00016, Peinf101Scf04746g00008, Peinf101Scf00665g07012, Peinf101Scf01300g00003, Peinf101Scf01005g03024, Peinf101Scf00321g05021,
Peinf101Scf01460g00001, Peinf101Scf00038g06001, Peinf101Scf00236t27001, Peinf101Scf02701g01018, Peinf101Scf00284g04007, Peinf101Scf01784g02022, Peinf101Scf00284g02012, Peinf101Scf04380g00048, Peinf101Scf00765g02014, Peinf101Scf00546g03015, Peinf101Scf04155g00014, Peinf101Scf00037g03007, Peinf101Scf02318g08037, Peinf101Scf00678g00003, Peinf101Scf01734g03005, Peinf101Scf02242g02040, Peinf101Scf00208g00013, Peinf101Scf00803g00024, Peinf101Scf01186g04038, Peinf101Scf00049g09034, Peinf101Scf03303g00009, Peinf101Scf08365g00008, Peinf101Scf00529g02013, Peinf101Scf00146g04051, Peinf101Scf00376g00018

Regulon: Peinf101Scf03816g00011 targets
